Organism: Ziziphus jujuba
Source: PlantRegMap
Method: promoter scan with the factor's binding motif, no further support

Genes with the motif in their promoter (397):
LOC107410983, LOC107416622, LOC107419595, LOC107419413, LOC107427757, LOC107427581, LOC107423805, LOC107435813, LOC107412153, LOC107403590, LOC107405581, LOC107403906, LOC107423259, TRNAE-CUC, LOC107408093, LOC107416965, LOC107408182, LOC107430888, LOC107421155, LOC107412155, LOC107417026, LOC107417983, LOC107413799, LOC107415497, LOC107420529,
LOC107403548, LOC107410797, LOC107420393, LOC107415707, LOC107415308, LOC107432502, LOC107412722, LOC107413451, LOC107409714, LOC107434659, LOC107434249, LOC107409177, LOC107435412, LOC107407765, LOC107427776, LOC107432929, LOC107430516, LOC107411877, LOC107429253, LOC107404901, LOC107405417, LOC107429927, LOC107430267, LOC107423562, LOC107434980,
LOC107407668, LOC107412506, LOC107429176, LOC107432481, LOC107423848, LOC107407384, LOC107434778, LOC107416419, LOC107423731, LOC107432609, LOC107410254, LOC107406907, LOC107431212, LOC107434780, LOC107405900, LOC107434945, LOC107421118, LOC107412806, LOC107416905, LOC107411760, LOC107431840, LOC107414153, LOC107420089, LOC107413309, LOC107421667,
LOC107406704, LOC107429403, LOC107427918, LOC107430506, LOC107426350, LOC107430763, LOC107426360, LOC107406292, LOC107427740, LOC107433302, LOC107425391, LOC107434390, LOC107406942, LOC107429270, LOC107413267, LOC107432935, LOC107421346, LOC107415257, LOC107417070, LOC107407142, LOC107423963, LOC107429847, LOC107424886, LOC107419085, LOC107404746,
LOC107413177, LOC107410295, LOC107423074, LOC107420321, LOC107416436, LOC107415012, LOC107433791, LOC107411544, LOC107407365, TRNAC-GCA, LOC107416600, LOC107429069, LOC107413703, LOC107430872, LOC107421019, LOC107418826, LOC107420814, LOC107433078, LOC107433154, LOC107429815, LOC107416588, LOC107428884, LOC107411869, LOC107432940, LOC107422058,
LOC107403277, LOC107426551, LOC107428636, LOC107417499, LOC107418014, LOC107417785, LOC107422717, LOC107411878, LOC107419775, LOC107424127, LOC107435310, LOC107413068, LOC107421114, LOC107419879, LOC107414437, LOC107412473, LOC107406521, LOC107409978, LOC107431969, LOC107418254, LOC107427522, LOC107423667, LOC107422047, LOC107427890, LOC107421438,
LOC107430224, LOC107418375, LOC107406037, LOC107422981, LOC107415329, LOC107423009, LOC107421979, LOC107429585, LOC107407150, LOC107417751, LOC107417246, LOC107412403, LOC107416879, LOC107431675, LOC107410268, LOC107431159, LOC107426872, LOC107412835, LOC107418521, LOC107413717, LOC107414065, LOC107403699, LOC107422000, LOC107418722, LOC107419010,
LOC107413247, LOC107435241, LOC107408043, LOC107414425, LOC107426818, LOC107413032, LOC107424061, LOC107432643, LOC107418471, LOC107431638, LOC107429587, LOC107406612, LOC107411161, LOC107403882, LOC107403460, LOC107407208, LOC107406728, LOC107432585, LOC107415011, LOC107427157, LOC107411744, LOC107403427, LOC107422777, LOC107421127, LOC107431176,
LOC107403573, LOC107417486, LOC107420999, LOC107430587, LOC107404770, LOC107429723, LOC107434326, LOC107417120, LOC107409474, LOC107419169, LOC107411845, LOC107424960, LOC107411873, LOC107412333, LOC107407780, LOC107416422, LOC107430942, LOC107418983, LOC107424123, LOC107423625, LOC107427979, LOC107419347, LOC107424988, LOC107426074, LOC107413870,
LOC107420340, LOC107418602, LOC107419712, LOC107432019, LOC107404352, LOC107418376, LOC107422053, LOC107411113, LOC107412963, LOC107416507, LOC107427203, LOC107410922, LOC107430659, LOC107425783, LOC107405284, LOC107405894, LOC107421655, LOC107406864, LOC107426113, LOC107426658, LOC107428501, LOC107414343, LOC107430746, LOC107410431, LOC107435775,
LOC107416572, LOC107413970, LOC107426798, LOC107408323, LOC107404028, LOC107425557, LOC107407659, LOC107406380, LOC107432703, LOC107435969, LOC107408520, LOC107429287, LOC107405267, LOC107409124, LOC107430300, LOC107418991, LOC107432058, LOC107417288, LOC107418650, LOC107423174, LOC107403821, LOC107403914, LOC107417588, LOC107414420, LOC107422780,
LOC107432351, LOC107423524, LOC107434979, LOC107412673, LOC107435641, LOC107411031, LOC107416984, LOC107404691, LOC107415218, LOC107414207, LOC107417184, LOC107431584, TRNAT-GGU, LOC107420392, LOC107428614, LOC107427151, LOC107404756, LOC107406937, LOC107428806, LOC107405046, LOC107423159, LOC107419838, LOC107403602, LOC107420126, LOC107433931,
LOC107415319, LOC107409802, LOC107431434, LOC107414689, LOC107420246, LOC107410428, LOC107410725, LOC107435671, LOC107425315, LOC107433360, LOC107419614, LOC107403970, LOC107425953, LOC107429346, LOC107414450, LOC107409311, LOC107403974, LOC107416587, LOC107429971, LOC107434308, LOC107414692, LOC107414449, LOC107423222, LOC107421861, LOC107412622,
LOC107413375, LOC107435251, LOC107411632, LOC107422958, LOC107424976, LOC107427343, LOC107417338, LOC107405305, LOC107409759, LOC107422498, LOC107418522, LOC107423327, LOC107420135, LOC107421188, LOC107423620, LOC107417516, LOC107429083, LOC107434271, LOC107428607, LOC107421020, LOC107422279, LOC107427080, LOC107412862, LOC107403788, LOC107406541,
LOC107410408, LOC107427153, LOC107430503, LOC107429719, LOC107407141, LOC107409627, LOC107427851, LOC107411580, LOC107416951, LOC107434404, LOC107426231, LOC107422117, LOC107417786, LOC107404319, LOC107412801, LOC107407296, LOC107428662, LOC107411715, LOC107435684, LOC107435680, LOC107425955, LOC107404079, LOC107434574, LOC107404926, LOC107431446,
LOC107403971, LOC107421584, LOC107418360, LOC107406526, LOC107435264, LOC107405949, LOC107431940, LOC107415982, LOC107403968, LOC107433366, LOC107416724, LOC107413608, LOC107431453, LOC107430002, LOC107429801, LOC107429954, LOC107429145, LOC107414161, LOC107433433, LOC107404601, LOC107431224, LOC107429806

Regulon: LOC107435620 targets
Product: protein REVEILLE 7
